Organism: Homo sapiens
Evidence: text mining, prediction, high-throughput screens or automatic expansion of pathway diagrams; not curated as such by hand

Text-mined or predicted regulation:
- E2F4 (Transcription factor E2F4) regulates transcription of [this gene product] [HTRIdb, PAZAR, DoRothEA confidence D; PMID 17531812]
- Transcription factors without a cited paper, each regulates transcription of [this gene product]: ELF1 [ENCODE-proximal]; TFAP2C [PAZAR, DoRothEA confidence D]; ZNF274 [ReMap, DoRothEA confidence D]

Intercellular roles and location: intracellular

Target: ZNF701
Identifier: Q9NV72
Protein name: Zinc finger protein 701